Naphthalene degradation - Nocardia otitidiscaviarum
KEGG pathway nod00626
Organism: Nocardia otitidiscaviarum (Prokaryotes > Bacteria > Actinomycetota > Nocardia)
Derived from the reference map by orthology, which does not show that the pathway is active here.
Class: Metabolism > Xenobiotics biodegradation and metabolism

## Reactions
1-Hydroxymethylnaphthalene => 1-Naphthaldehyde. 1-Hydroxymethylnaphthalene + NAD+ <=> 1-Naphthaldehyde + NADH + H+ (R06917, EC 1.1.1.1). Catalysed by alcohol dehydrogenase, propanol-preferring: FOH10_11335, FOH10_02190.
(2-Naphthyl)methanol => 2-Naphthaldehyde. (2-Naphthyl)methanol + NAD+ <=> 2-Naphthaldehyde + NADH + H+ (R06927, EC 1.1.1.1). Catalysed by alcohol dehydrogenase, propanol-preferring: FOH10_11335, FOH10_02190.
